Organism: Setaria italica
Source: MapMan bin assignment (PLAZA 5.0)

Genes assigned to this bin (1):
- Seita.2G133600

MapMan bin: Cell cycle organisation > DNA replication > elongation > DNA polymerase epsilon complex > non-catalytic component Dpb4
Identifier: 13.2.3.3.3
Parent bin: Cell cycle organisation > DNA replication > elongation > DNA polymerase epsilon complex
